Type IV secretion system in Rickettsiales endosymbiont of Stachyamoeba lipophora RICK01

Genome GCF_003932735.1 (Alphaproteobacteria); 8 of 18 orthologous groups present.

- VirB2, Type IV secretion/DNA transfer system pilin VirB2/TrbC (COG3838): EF513_RS06265 (WP_125216546.1, 112 aa)
- VirB3, Type IV secretion system core protein VirB3 (COG3702): EF513_RS04490 (WP_125216219.1, 97 aa)
- VirB4, Type IV secretion system ATPase VirB4 (COG3451): EF513_RS04485 (WP_125216218.1, 805 aa), EF513_RS06260 (WP_125216545.1, 686 aa)
- VirB6, Type IV secretion/DNA transfer system core protein VirB6, VirB6//TrbL family (COG3704): EF513_RS04465 (WP_125216214.1, 708 aa), EF513_RS04470 (WP_164503824.1, 777 aa), EF513_RS04475 (WP_125216216.1, 1201 aa), EF513_RS04480 (WP_125216217.1, 685 aa)
- VirB8, Type IV secretion/DNA transfer system core protein VirB8 (COG3736): EF513_RS03480 (WP_125216028.1, 231 aa), EF513_RS07810 (WP_125216829.1, 232 aa)
- VirB9, Type IV secretion/DNA transfer system protein VirB9/TraO/TrbG/CagX (COG3504): EF513_RS03485 (WP_125216029.1, 262 aa), EF513_RS07815 (WP_125216830.1, 145 aa)
- VirB10, Type IV secretion/DNA transfer system protein VirB10/TraF (COG2948): EF513_RS07820 (WP_125216831.1, 430 aa)
- VirB11, Type IV secretion system ATPase VirB11/Archaellum biosynthesis ATPase ArlI/FlaI (COG0630): EF513_RS07825 (WP_125216832.1, 327 aa)
Not found in this genome: VirB1 (COG6031), VirB5 (COG6032), VirB7 (COG6033), VirD2 (COG3843), VirD4 (COG3505), VirJ (COG3946), TraF (COG4959), TrbD (COG5268), TrbF (COG3701), TrbL (COG3846)
